# Coenzyme metabolism > coenzyme A biosynthesis > pantothenate biosynthesis

Organism: Phyllostachys edulis
Source: MapMan bin assignment (PLAZA 5.0)

Coenzyme metabolism > coenzyme A biosynthesis > pantothenate biosynthesis > ketopantoate hydroxymethyltransferase (1):
- PH02Gene10878

Coenzyme metabolism > coenzyme A biosynthesis > pantothenate biosynthesis > pantoate:beta-alanine ligase (2):
PH02Gene08898, PH02Gene12877

Identifier: 7.4.1
Parent bin: Coenzyme metabolism > coenzyme A biosynthesis
Child terms with annotated genes: Coenzyme metabolism > coenzyme A biosynthesis > pantothenate biosynthesis > ketopantoate hydroxymethyltransferase (1); Coenzyme metabolism > coenzyme A biosynthesis > pantothenate biosynthesis > pantoate:beta-alanine ligase (2)
